(R)-mevalonate degradation in Fluviispira multicolorata

Class: Metabolic intermediate metabolism. Proteins placed by automatic annotation (unreviewed entries).

Sub-pathway: (S)-3-hydroxy-3-methylglutaryl-CoA from (R)-mevalonate
Step 1 of 1: hydroxymethylglutaryl-CoA reductase (EC 1.1.1.88). Genes: GCL57_04015 (A0A833JFU5)
  (R)-mevalonate + 2 NAD(+) + CoA = (3S)-3-hydroxy-3-methylglutaryl-CoA + 2 NADH + 2 H(+) [RHEA:14833]
